Organism: Sphingorhabdus profundilacus. Proteins placed by automatic annotation (unreviewed entries).

Sub-pathway: L-glutamate and succinate from L-arginine
Step 2 of 5: N-succinylarginine dihydrolase (EC 3.5.3.23). Genes: astB (EUU23_06150, A0A6I4LYY6)
  N(2)-succinyl-L-arginine + 2 H2O + 2 H(+) = N(2)-succinyl-L-ornithine + 2 NH4(+) + CO2 [RHEA:19533]

Pathway: L-arginine degradation via AST pathway (amino-acid degradation) in Sphingorhabdus profundilacus.
